Aromatic amino acid biosynthesis in Methanotorris igneus Kol 5

Genome GCF_000214415.1 (Euryarchaeota); 15 of 23 orthologous groups present.

- AroD, 3-dehydroquinate dehydratase (COG0710; EC 4.2.1.10): METIG_RS01615 (WP_013798495.1, 218 aa)
  3-dehydroquinate = 3-dehydroshikimate + H2O
- AroE, Shikimate 5-dehydrogenase (COG0169; EC 1.1.1.25): METIG_RS01790 (WP_013798529.1, 283 aa)
  shikimate + NADP(+) = 3-dehydroshikimate + NADPH + H(+)
- AroK2, Archaeal shikimate kinase (COG1685; EC 2.7.1.71): METIG_RS06675 (WP_048055693.1, 283 aa)
  shikimate + ATP = 3-phosphoshikimate + ADP + H(+)
- AroA, 5-enolpyruvylshikimate-3-phosphate synthase (COG0128; EC 2.5.1.19): METIG_RS01480 (WP_013798468.1, 425 aa)
  3-phosphoshikimate + phosphoenolpyruvate = 5-O-(1-carboxyvinyl)-3-phosphoshikimate + phosphate
- AroC, Chorismate synthase (COG0082; EC 4.2.3.5): METIG_RS01920 (WP_013798556.1, 376 aa)
  5-O-(1-carboxyvinyl)-3-phosphoshikimate = chorismate + phosphate
- PheA, Chorismate mutase (COG1605; EC 5.4.99.5): METIG_RS06645 (WP_013799455.1, 95 aa)
  chorismate = prephenate
- PheA2, Prephenate dehydratase (COG0077; EC 4.2.1.51): METIG_RS00245 (WP_013798219.1, 270 aa)
  prephenate + H(+) = 3-phenylpyruvate + CO2 + H2O
- TyrA, Prephenate dehydrogenase (COG0287; EC 1.3.1.12): METIG_RS00535 (WP_013798277.1, 442 aa)
  prephenate + NAD(+) = 3-(4-hydroxyphenyl)pyruvate + CO2 + NADH
- TrpE, Anthranilate/para-aminobenzoate synthases component I (COG0147): METIG_RS03110 (WP_013798787.1, 477 aa)
- PabA, Anthranilate/para-aminobenzoate synthase component II (glutamine amidotransferase) (COG0512): METIG_RS04380 (WP_013799028.1, 193 aa)
- TrpD, Anthranilate phosphoribosyltransferase glycosyltransferase domain (COG0547; EC 2.4.2.18): METIG_RS04070 (WP_013798972.1, 336 aa)
  N-(5-phospho-beta-D-ribosyl)anthranilate + diphosphate = 5-phospho-alpha-D-ribose 1-diphosphate + anthranilate
- TrpF, Phosphoribosylanthranilate isomerase (COG0135; EC 5.3.1.24): METIG_RS08495 (WP_013799810.1, 221 aa)
  N-(5-phospho-beta-D-ribosyl)anthranilate = 1-(2-carboxyphenylamino)-1-deoxy-D-ribulose 5-phosphate
- TrpC, Indole-3-glycerol phosphate synthase (COG0134; EC 4.1.1.48): METIG_RS01935 (WP_013798559.1, 268 aa)
  1-(2-carboxyphenylamino)-1-deoxy-D-ribulose 5-phosphate + H(+) = (1S,2R)-1-C-(indol-3-yl)glycerol 3-phosphate + CO2 + H2O
- TrpA, Tryptophan synthase alpha chain (COG0159; EC 4.2.1.20): METIG_RS07775 (WP_013799666.1, 284 aa)
  (1S,2R)-1-C-(indol-3-yl)glycerol 3-phosphate + L-serine = D-glyceraldehyde 3-phosphate + L-tryptophan + H2O
- TrpB, Tryptophan synthase beta chain (COG0133; EC 4.2.1.20): METIG_RS07770 (WP_013799665.1, 401 aa)
  (1S,2R)-1-C-(indol-3-yl)glycerol 3-phosphate + L-serine = D-glyceraldehyde 3-phosphate + L-tryptophan + H2O
Not found in this genome: AroGA (COG2876), AroG1 (COG0722), AroG2 (COG3200), AroB (COG0337), AroQ (COG0757), AroK (COG0703), AroH (COG4401), TrpB2 (COG1350)
